UMP biosynthesis via salvage pathway in Thermococcus barophilus MP

Class: Pyrimidine metabolism. Proteins placed by automatic annotation (unreviewed entries).

Sub-pathway: uracil from uridine (phosphorylase route)
Step 1 of 1: uridine phosphorylase (EC 2.4.2.3); pyrimidine-nucleoside phosphorylase (EC 2.4.2.2). Genes: TERMP_00251 (F0LI74)
  uridine + phosphate = alpha-D-ribose 1-phosphate + uracil [RHEA:24388]

Sub-pathway: UMP from uracil
Step 1 of 1: uracil phosphoribosyltransferase (EC 2.4.2.9). Genes: upp (TERMP_01770, F0LK33)
  UMP + diphosphate = 5-phospho-alpha-D-ribose 1-diphosphate + uracil [RHEA:13017]
